L-alanine degradation via dehydrogenase pathway in Rhodococcus spelaei

Class: Amino-acid degradation. Proteins placed by automatic annotation (unreviewed entries).

Sub-pathway: NH(3) and pyruvate from L-alanine
Step 1 of 1: alanine dehydrogenase (EC 1.4.1.1). Genes: ald (FK531_00140, A0A541BQE5)
  L-alanine + NAD(+) + H2O = pyruvate + NH4(+) + NADH + H(+) [RHEA:18405]
